Organism: Populus alba x Populus glandulosa

Ligands in cell-cell communication lists:
- Pag.A08G001490.1.v3.1: listed by PlantPhoneDB; from orthologs
- Pag.B08G001396.1.v3.1: listed by PlantPhoneDB; from orthologs
- Pag.B12G000616.1.v3.1: listed by PlantPhoneDB; from orthologs

Receptor: Pag.A01G001881.1.v3.1